Organism: Burkholderia dolosa. Proteins placed by automatic annotation (unreviewed entries).

Sub-pathway: phosphatidylglycerol from CDP-diacylglycerol
Step 2 of 2: phosphatidylglycerophosphatase (EC 3.1.3.27). Genes: I6K02_09200 (A0A892I2T6)
  a 1,2-diacyl-sn-glycero-3-phospho-(1'-sn-glycero-3'-phosphate) + H2O = a 1,2-diacyl-sn-glycero-3-phospho-(1'-sn-glycerol) + phosphate [RHEA:33751]

Pathway: phosphatidylglycerol biosynthesis (phospholipid metabolism) in Burkholderia dolosa.
